O-Antigen nucleotide sugar biosynthesis - Oryzomicrobium terrae
KEGG pathway otr00541
Organism: Oryzomicrobium terrae (Prokaryotes > Bacteria > Betaproteobacteria > Oryzomicrobium)
Derived from the reference map by orthology, which does not show that the pathway is active here.
Only part of this genome's gene assignments is listed here.
Class: Metabolism > Glycan biosynthesis and metabolism

## ADP-LDmanHep biosynthesis, sedoheptulose-7P => ADP-LDmanHep (module M00064, complete in this genome)
1) Sedoheptulose 7-phosphate <=> D-glycero-beta-D-manno-Heptose 7-phosphate (R05645, EC 5.3.1.28). Catalysed by D-sedoheptulose 7-phosphate isomerase: gmhA (OTERR_25420).
2) D-glycero-beta-D-manno-Heptose 7-phosphate => D-glycero-beta-D-manno-Heptose 1,7-bisphosphate. ATP + D-glycero-beta-D-manno-Heptose 7-phosphate <=> ADP + D-glycero-beta-D-manno-Heptose 1,7-bisphosphate (R05646, EC 2.7.1.167). Catalysed by D-glycero-beta-D-manno-heptose-7-phosphate kinase: rfaE1 (OTERR_21790).
3) D-glycero-beta-D-manno-Heptose 1,7-bisphosphate => D-glycero-beta-D-manno-Heptose 1-phosphate. D-glycero-beta-D-manno-Heptose 1,7-bisphosphate + H2O <=> D-glycero-beta-D-manno-Heptose 1-phosphate + Orthophosphate (R05647, EC 3.1.3.82). Catalysed by D-glycero-D-manno-heptose 1,7-bisphosphate phosphatase: gmhB (OTERR_04240).
4) D-glycero-beta-D-manno-Heptose 1-phosphate => ADP-D-glycero-beta-D-manno-heptose. ATP + D-glycero-beta-D-manno-Heptose 1-phosphate <=> Diphosphate + ADP-D-glycero-beta-D-manno-heptose (R05644, EC 2.7.7.70). Catalysed by D-glycero-beta-D-manno-heptose 1-phosphate adenylyltransferase: rfaE2 (OTERR_24520).
5) ADP-D-glycero-beta-D-manno-heptose <=> ADP-L-glycero-beta-D-manno-heptose (R05176, EC 5.1.3.20). Catalysed by ADP-L-glycero-D-manno-heptose 6-epimerase: rfaD (OTERR_21780).

## CMP-KDO biosynthesis, ribulose-5P => CMP-KDO (module M00063, complete in this genome)
1) D-Ribulose 5-phosphate <=> D-Arabinose 5-phosphate. D-Arabinose 5-phosphate <=> D-Ribulose 5-phosphate (R01530, EC 5.3.1.13). Catalysed by arabinose-5-phosphate isomerase: kdsD (OTERR_24890).
2) D-Arabinose 5-phosphate => 3-Deoxy-D-manno-octulosonate 8-phosphate. 3-Deoxy-D-manno-octulosonate 8-phosphate + Orthophosphate <=> Phosphoenolpyruvate + D-Arabinose 5-phosphate + H2O (R03254, EC 2.5.1.55). Catalysed by 2-dehydro-3-deoxyphosphooctonate aldolase (KDO 8-P synthase): kdsA (OTERR_13370).
3) 3-Deoxy-D-manno-octulosonate 8-phosphate => 3-Deoxy-D-manno-octulosonate. 3-Deoxy-D-manno-octulosonate 8-phosphate + H2O <=> 3-Deoxy-D-manno-octulosonate + Orthophosphate (R03350, EC 3.1.3.45). Catalysed by 3-deoxy-D-manno-octulosonate 8-phosphate phosphatase (KDO 8-P phosphatase): kdsC (OTERR_24900).
4) 3-Deoxy-D-manno-octulosonate => CMP-3-deoxy-D-manno-octulosonate. CTP + 3-Deoxy-D-manno-octulosonate <=> Diphosphate + CMP-3-deoxy-D-manno-octulosonate (R03351, EC 2.7.7.38). Catalysed by 3-deoxy-manno-octulosonate cytidylyltransferase (CMP-KDO synthetase): kdsB (OTERR_21420).

## dTDP-L-Rha biosynthesis, Glc-1P => dTDP-L-Rha (module M00793, complete in this genome)
1) D-Glucose 1-phosphate => dTDP-glucose. dTTP + D-Glucose 1-phosphate <=> Diphosphate + dTDP-glucose (R02328, EC 2.7.7.24). Catalysed by glucose-1-phosphate thymidylyltransferase: rmlA (OTERR_27960).
2) dTDP-glucose => dTDP-4-oxo-6-deoxy-D-glucose. dTDP-glucose <=> dTDP-4-oxo-6-deoxy-D-glucose + H2O (R06513, EC 4.2.1.46). Catalysed by dTDP-glucose 4,6-dehydratase: rmlB (OTERR_27980).
3) dTDP-4-oxo-6-deoxy-D-glucose <=> dTDP-4-dehydro-beta-L-rhamnose (R06514, EC 5.1.3.13). Catalysed by dTDP-4-dehydrorhamnose 3,5-epimerase: rmlC (OTERR_27950).
4) dTDP-4-dehydro-beta-L-rhamnose => dTDP-L-rhamnose. dTDP-L-rhamnose + NADP+ <=> dTDP-4-dehydro-beta-L-rhamnose + NADPH + H+ (R02777, EC 1.1.1.133). Catalysed by dTDP-4-dehydrorhamnose reductase: rmlD (OTERR_27970).

## Und-P-alpha-L-Ara4N biosynthesis, UDP-Glc => UDP-L-Ara4FN => Und-P-alpha-L-Ara4N (module M00761, partly present)
1) UDP-glucose => UDP-glucuronate. UDP-glucose + H2O + 2 NAD+ <=> UDP-glucuronate + 2 NADH + 2 H+ (R00286, EC 1.1.1.22). Catalysed by UDPglucose 6-dehydrogenase: ugd (OTERR_21800).
2) UDP-glucuronate => UDP-L-Ara4O. Reaction R07658.
3) UDP-L-Ara4O => UDP-L-Ara4N. Reaction R07659.
4) UDP-L-Ara4N => UDP-L-Ara4FN. Reaction R07660.
5) UDP-L-Ara4FN => Undecaprenyl phosphate alpha-L-Ara4FN. UDP-L-Ara4FN + di-trans,poly-cis-Undecaprenyl phosphate <=> Undecaprenyl phosphate alpha-L-Ara4FN + UDP (R07661, EC 2.4.2.53). Catalysed by undecaprenyl-phosphate 4-deoxy-4-formamido-L-arabinose transferase: arnC (OTERR_15160).
6) Undecaprenyl phosphate alpha-L-Ara4FN => Undecaprenyl phosphate alpha-L-Ara4N. Undecaprenyl phosphate alpha-L-Ara4FN + H2O <=> Undecaprenyl phosphate alpha-L-Ara4N + Formate (R07662, EC 3.5.1.-). Catalysed by undecaprenyl phosphate-alpha-L-ara4FN deformylase: OTERR_15130.

## GDP-DDmanHep biosynthesis, sedoheptulose-7P => GDP-DDmanHep (module M01028, partly present)
1) Sedoheptulose 7-phosphate <=> D-glycero-alpha-D-manno-Heptose 7-phosphate (R09769, EC 5.3.1.28). Catalysed by D-sedoheptulose 7-phosphate isomerase: gmhA.
2) D-glycero-alpha-D-manno-Heptose 7-phosphate => D-glycero-alpha-D-manno-Heptose 1,7-bisphosphate. Reaction R09770.
3) D-glycero-alpha-D-manno-Heptose 1,7-bisphosphate => D-glycero-alpha-D-manno-Heptose 1-phosphate. D-glycero-alpha-D-manno-Heptose 1,7-bisphosphate + H2O <=> D-glycero-alpha-D-manno-Heptose 1-phosphate + Orthophosphate (R09771, EC 3.1.3.83). Catalysed by D-glycero-D-manno-heptose 1,7-bisphosphate phosphatase: gmhB.
4) D-glycero-alpha-D-manno-Heptose 1-phosphate => GDP-D-glycero-alpha-D-manno-heptose. Reaction R09772.

## UDP-GalNAcA biosynthesis, UDP-GlcNAc => UDP-GalNAcA (module M01036, partly present)
1) UDP-N-acetyl-alpha-D-glucosamine => UDP-N-acetyl-2-amino-2-deoxy-D-glucuronate. UDP-N-acetyl-alpha-D-glucosamine + 2 NAD+ + H2O <=> UDP-N-acetyl-2-amino-2-deoxy-D-glucuronate + 2 NADH + 2 H+ (R00421, EC 1.1.1.136). Catalysed by UDP-N-acetyl-D-glucosamine/UDP-N-acetyl-D-galactosamine dehydrogenase: wbpO (OTERR_28000).
2) UDP-N-acetyl-2-amino-2-deoxy-D-glucuronate <=> UDP-N-acetyl-D-galactosaminuronic acid. Reaction R08706.
3) From the substrate of step 1: UDP-N-acetyl-alpha-D-glucosamine => UDP-N-acetyl-D-galactosamine. Reaction R00418.
4) UDP-N-acetyl-D-galactosamine => UDP-N-acetyl-D-galactosaminuronic acid. UDP-N-acetyl-D-galactosamine + 2 NAD+ + H2O <=> UDP-N-acetyl-D-galactosaminuronic acid + 2 NADH + 2 H+ (R06894, EC 1.1.1.-). Catalysed by UDP-N-acetyl-D-glucosamine/UDP-N-acetyl-D-galactosamine dehydrogenase: wbpO.

## Further reactions
  UDP-N-acetyl-alpha-D-glucosamine => UDP-2-acetamido-4-dehydro-2,6-dideoxyglucose. UDP-N-acetyl-alpha-D-glucosamine <=> UDP-2-acetamido-4-dehydro-2,6-dideoxyglucose + H2O (R10266, EC 4.2.1.135). Catalysed by UDP-N-acetylglucosamine 4,6-dehydratase: capDb (OTERR_25500).
  CDP-4-dehydro-6-deoxy-D-glucose => CDP-4-dehydro-3,6-dideoxy-D-glucose. CDP-4-dehydro-3,6-dideoxy-D-glucose + NAD+ + H2O <=> CDP-4-dehydro-6-deoxy-D-glucose + NADH + H+ (R03391, EC 1.17.1.1). Catalysed by CDP-4-dehydro-6-deoxyglucose reductase, E3: ascD (OTERR_29200).
  CDP-4-dehydro-6-deoxy-D-glucose => CDP-4-dehydro-3,6-dideoxy-D-glucose. CDP-4-dehydro-3,6-dideoxy-D-glucose + NADP+ + H2O <=> CDP-4-dehydro-6-deoxy-D-glucose + NADPH + H+ (R03392, EC 1.17.1.1). Catalysed by CDP-4-dehydro-6-deoxyglucose reductase, E3: ascD.
  UDP-N-acetyl-alpha-D-glucosamine <=> UDP-N-acetyl-D-mannosamine (R00420, EC 5.1.3.14). Catalysed by UDP-N-acetylglucosamine 2-epimerase (non-hydrolysing): wecB (OTERR_01510), wecB (OTERR_23990).
  D-Glucose 1-phosphate <=> UDP-glucose. UTP + D-Glucose 1-phosphate <=> Diphosphate + UDP-glucose (R00289, EC 2.7.7.9). Catalysed by UTP--glucose-1-phosphate uridylyltransferase: epsT (OTERR_16810).
  N-Acetyl-alpha-D-glucosamine 1-phosphate => UDP-N-acetyl-alpha-D-glucosamine. UTP + N-Acetyl-alpha-D-glucosamine 1-phosphate <=> Diphosphate + UDP-N-acetyl-alpha-D-glucosamine (R00416, EC 2.7.7.23). Catalysed by bifunctional UDP-N-acetylglucosamine pyrophosphorylase / glucosamine-1-phosphate N-acetyltransferase: glmU (OTERR_03290).

## Modules complete in this genome
  CMP-KDO biosynthesis, ribulose-5P => CMP-KDO (M00063)
  ADP-LDmanHep biosynthesis, sedoheptulose-7P => ADP-LDmanHep (M00064)
  dTDP-L-Rha biosynthesis, Glc-1P => dTDP-L-Rha (M00793)
